# Pentose and glucuronate interconversions - Campylobacter hyointestinalis
KEGG pathway chyo00040
Organism: Campylobacter hyointestinalis (Prokaryotes > Bacteria > Campylobacterota > Campylobacter)
Derived from the reference map by orthology, which does not show that the pathway is active here.
Class: Metabolism > Carbohydrate metabolism

[Reactions]
- UDP-glucose <=> UDP-glucuronate. UDP-glucose + H2O + 2 NAD+ <=> UDP-glucuronate + 2 NADH + 2 H+ (R00286, EC 1.1.1.22). Catalysed by UDPglucose 6-dehydrogenase: ugd (CHH_0372).
- D-Glucose 1-phosphate => UDP-glucose. UTP + D-Glucose 1-phosphate <=> Diphosphate + UDP-glucose (R00289, EC 2.7.7.9). Catalysed by UTP--glucose-1-phosphate uridylyltransferase: galU (CHH_0381).
- D-Ribulose 5-phosphate <=> D-Xylulose 5-phosphate (R01529, EC 5.1.3.1). Catalysed by ribulose-phosphate 3-epimerase: rpe (CHH_0931).
- D-Ribulose 1-phosphate <=> Glycerone phosphate + Glycolaldehyde (R12696, EC 4.1.2.17). Catalysed by L-fuculose-phosphate aldolase: CHH_0496.
